EMBL GEMs Williamsia herbipolensis ARP1: Nucleotide Metabolism
Organism: Williamsia herbipolensis ARP1
3 reactions and 3 genes.
The model file names no subsystems; reactions are grouped by the subsystem or pathway that their identifiers have in BiGG, VMH, KEGG or MetaCyc, so a group may be only a fragment of its pathway.

- AMP + Inorganic triphosphate <-> ADP + Diphosphate in the cytosol. Adenylate kinase (Inorganic triphosphate) (EC 2.7.4.3), encoded by WP_045823663.1.
- ATP + Ammonium + UTP -> ADP + CTP + 2 H+ + Phosphate in the cytosol. CTP synthase  NH3 (EC 6.3.4.2), encoded by WP_082080145.1.
- H+ + H2O + 5-Methylcytosine <-> Ammonium + Thymine in the cytosol. 5-Methylcytosine aminohydrolase (EC 3.5.4.1), encoded by WP_045824787.1.

Genes: WP_045823663.1, WP_082080145.1, WP_045824787.1